# Sulfur metabolism - Malaciobacter pacificus
KEGG pathway apai00920
Organism: Malaciobacter pacificus (Prokaryotes > Bacteria > Campylobacterota > Malaciobacter)
The steps and any description are KEGG's general ones. This genome's genes are matched to them by orthology.
Class: Metabolism > Energy metabolism

Sulfur is an essential element for life and the metabolism of organic sulfur compounds plays an important role in the global sulfur cycle. Sulfur occurs in various oxidation states ranging from +6 in sulfate to -2 in sulfide (H2S). Sulfate reduction can occur in both an energy consuming assimilatory pathway and an energy producing dissimilatory pathway. The assimilatory pathway, which is found in a wide range of organisms, produces reduced sulfur compounds for the biosynthesis of S-containing amino acids and does not lead to direct excretion of sulfide. In the dissimilatory pathway, which is restricted to obligatory anaerobic bacterial and archaeal lineages, sulfate (or sulfur) is the terminal electron acceptor of the respiratory chain producing large quantities of inorganic sulfide. Both pathways start from the activation of sulfate by reaction with ATP to form adenylyl sulfate (APS). In the assimilatory pathway APS is converted to 3'-phosphoadenylyl sulfate (PAPS) and then reduced to sulfite, and sulfite is further reduced to sulfide by the assimilatory sulfite reductase. In the dissimilatory pathway APS is directly reduced to sulfite, and sulfite is further reduced to sulfide by the dissimilatory sulfite reductase. The capacity for oxidation of sulfur is quite widespread among bacteria and archaea, comprising phototrophs and chemolithoautotrophs. The SOX (sulfur-oxidation) system is a well-known sulfur oxidation pathway and is found in both photosynthetic and non-photosynthetic sulfur-oxidizing bacteria. Green sulfur bacteria and purple sulfur bacteria carry out anoxygenic photosynthesis with reduced sulfur compounds such as sulfide and elemental sulfur, as well as thiosulfate (in some species with the SOX system), as the electron donor for photoautotrophic growth. In some chemolithoautotrophic sulfur oxidizers (such as Thiobacillus denitrificans), it has been suggested that dissimilatory sulfur reduction enzymes operate in the reverse direction, forming a sulfur oxidation pathway from sulfite to APS and then to sulfate.

Cysteine biosynthesis, serine => cysteine (module M00021, complete in this genome)
1. L-Serine => O-Acetyl-L-serine. L-Serine + Acetyl-CoA <=> O-Acetyl-L-serine + CoA (R00586, EC 2.3.1.30). Catalysed by serine O-acetyltransferase: cysE (APAC_1232).
2. O-Acetyl-L-serine + Hydrogen sulfide => L-Cysteine. O-Acetyl-L-serine + Hydrogen sulfide <=> L-Cysteine + Acetate (R00897, EC 2.5.1.47). Catalysed by cysteine synthase: cysK (APAC_2593).

Assimilatory sulfate reduction, sulfate => H2S (module M00176, partly present)
1. Sulfate <=> Adenylyl sulfate. ATP + Sulfate <=> Diphosphate + Adenylyl sulfate (R00529, EC 2.7.7.4). Catalysed by sulfate adenylyltransferase subunit 1: cysN (APAC_2597); sulfate adenylyltransferase subunit 2: cysD (APAC_2596).
2. Adenylyl sulfate => 3'-Phosphoadenylyl sulfate. Reaction R00509. No gene is listed for this step.
3. 3'-Phosphoadenylyl sulfate => Sulfite. Thioredoxin + 3'-Phosphoadenylyl sulfate <=> Thioredoxin disulfide + Sulfite + Adenosine 3',5'-bisphosphate (R02021, EC 1.8.4.8). Catalysed by phosphoadenosine phosphosulfate reductase: cysH (APAC_2595).
4. Sulfite <=> Hydrogen sulfide. Hydrogen sulfide + 6 Oxidized ferredoxin + 3 H2O <=> Sulfite + 6 Reduced ferredoxin + 6 H+ (R00859, EC 1.8.7.1). Catalysed by sulfite reductase (ferredoxin): nirA (APAC_2200).

Further reactions
  Thiosulfate => Sulfate. Thiosulfate + 5 H2O + 8 Ferricytochrome c <=> 2 Sulfate + 8 Ferrocytochrome c + 10 H+ (R10151). Catalysed by L-cysteine S-thiosulfotransferase: soxA (APAC_0591); L-cysteine S-thiosulfotransferase: soxX (APAC_0588); S-sulfosulfanyl-L-cysteine sulfohydrolase: soxB (APAC_0594); sulfane dehydrogenase subunit SoxC: soxC (APAC_0586); sulfur-oxidizing protein SoxY: APAC_0372, soxY (APAC_0589); sulfur-oxidizing protein SoxZ: soxZ (APAC_0590); S-disulfanyl-L-cysteine oxidoreductase SoxD: soxD (APAC_0587).
  Hydrogen sulfide => Sulfur. Hydrogen sulfide + 2 Ferricytochrome c <=> Sulfur + 2 Ferrocytochrome c + 2 H+ (R09499, EC 1.8.2.3). Catalysed by sulfide dehydrogenase [flavocytochrome c] flavoprotein chain: APAC_0847, APAC_2621.
  3'-Phosphoadenylyl sulfate => Adenylyl sulfate. 3'-Phosphoadenylyl sulfate + H2O <=> Adenylyl sulfate + Orthophosphate (R00508, EC 3.1.3.7). Catalysed by bifunctional oligoribonuclease and PAP phosphatase NrnA: nrnA (APAC_0299).
  O-Succinyl-L-homoserine + Hydrogen sulfide => Succinate + L-Homocysteine. O-Succinyl-L-homoserine + Hydrogen sulfide <=> L-Homocysteine + Succinate (R01288, EC 2.5.1.48). Catalysed by cystathionine gamma-synthase: APAC_0651.
  Hydrogen sulfide => Polysulfide. n Hydrogen sulfide + n Quinone <=> Polysulfide + n Hydroquinone (R10152, EC 1.8.5.4). Catalysed by sulfide:quinone oxidoreductase: APAC_0196, APAC_0198.
  Thiosulfate => Sulfite. Thiosulfate + Cyanide ion <=> Sulfite + Thiocyanate (R01931, EC 2.8.1.1). Catalysed by thiosulfate/3-mercaptopyruvate sulfurtransferase: APAC_0020.
  L-Homoserine => O-Succinyl-L-homoserine. Succinyl-CoA + L-Homoserine <=> CoA + O-Succinyl-L-homoserine (R01777, EC 2.3.1.46). Catalysed by homoserine O-acetyltransferase/O-succinyltransferase: metX (APAC_1119).

Modules complete in this genome
  Cysteine biosynthesis, serine => cysteine (M00021)
  Sulfur oxidation, SOX system, thiosulfate => sulfate (M00595)
